Organism: Zea mays CML247
Source: MaizeGDB_E2P2_CML247 E2P2 pathway table (computationally predicted pathway/genome database)

Reactions in order:
1. H+ + 4-coumarate + NADPH + dioxygen => trans-caffeate + H2O + NADP+ (EC 1.14.14.96)
   no enzyme is linked to this step in the database
2. S-adenosyl-L-methionine + trans-caffeate => H+ + ferulate + S-adenosyl-L-homocysteine (EC 2.1.1.68)
   enzyme: caffeate O-methyltransferase, encoded by Zm00023ab177080
3. H+ + ferulate + NADPH + dioxygen => 5-hydroxyferulate + H2O + NADP+ (EC 1.14.14)
   no enzyme is linked to this step in the database
4. S-adenosyl-L-methionine + 5-hydroxyferulate => H+ + sinapate + S-adenosyl-L-homocysteine (EC 2.1.1.68)
   no enzyme is linked to this step in the database

Genes (1): Zm00023ab177080

Pathway name: free phenylpropanoid acid biosynthesis

Identifier: PWY-2181
Pathway class: Cinnamate Biosynthesis
Linked pathways: sinapate -> sinapate ester biosynthesis; trans-cinnamate -> phenylpropanoid biosynthesis -> phenylpropanoid biosynthesis, initial reactions; 4-coumarate -> phenylpropanoid biosynthesis, initial reactions -> flavonoid biosynthesis
Evidence in the reference record: experimental
References: PMID 15725058, 15472080, 14729911

Summary (from the reference record of this pathway):
The pathway depicted here is believed of less significance in planta. The formation of hydroxycinnamic acids, at least ferulic acid and sinapic acid has been demonstrated not to occur via the free phenylpropanoid acids (this pathway) but via the metabolic sequence described in the ferulate amd sinapate biosynthesis (ferulate and sinapate biosynthesis). However, the existence of this pathway cannot entirely ruled out since mutants defective in the key enzyme presumably generating ferulic acid and sinapic acid [PMID 14729911] still possess small amounts of corresponding hydroxycinnamic acid esters. The free phenylpropanoid acid biosynthesis pathway generates simple hydroxycinnamic acids, containing the characteristic C6C3 phenylpropane skeleton, as found in cinnamic acids (cinnamic acid, caffeic acid, sinapic acid) and their descendants in the lignin biosynthetic route, coumaryl alcohol, coniferyl alcohol, and sinapyl alcohol. Moreover, the phenylpropanoid pathway is the origin of more complex secondary compounds such as flavonoids, isoflavonoids and stilbenes, formed by condensation with phenylpropanoids and malonyl coenzyme A. More compound classes derived from phenylpropanoids include sinapate esters, condendsed tannins, anthocyanins, coumarins, and benzoic acids. Some phenylpropanoids such as lignins, hydroxycinnamic acids and flavonoids are ubiquitous distributed in higher plants whereas other classes, like the isoflavonoids and stilbenes have a more restricted distribution within the plant kingdom. The functions of phenylpropanoid vary as much as their structural composition. Phenylpropanoids serve as pigments, phytoalexins, phytoanticipins, UV protectants and signal molecules between plant and microbes, they can polymerize and fulfill functions of cell wall stability, provide structures for evapotranspiration (lignin) and protect plants against loss of water (cutin, suberin). It has been argued for a long time that the enzymes of the phenylpropanoid pathway are organized in one or more enzyme complexes. Phenylpropanoid metabolism is largly unique to plants, and although quite complex one of the best-studied pathways in plants. There is now evidence for the coordinated expression of genes and enzymes, channeling intermediates into a controlled metabolic flux which triggers the subsequent pathways in a concerted manner [PMID 15725058]. Dixon's group [PMID 15472080] could demonstrate the existence of a multi-enzyme complex for the coordinated action of phenylalanine ammonia lyase (PAL) and cinnamte-4-hydroxylase (C4H) controlling the flux of intermediates in the phenylpropanoid biosynthesis.
